Regulon: SPT targets
Species: Arabidopsis thaliana
Database: PlantRegMap
Transcription factor gene: AT4G36930

Targets with a motif in open or footprinted chromatin (986):
AT1G15320, ROPGEF1, AT3G46920, DAR7, AT1G69330, AT2G01422, AT2G18780, AT3G52302, PMR5, AT2G33160, SS4, ATAF2, cPT4, GGT1, NAC102, AT1G32410, ILL6, rps15ae, AT1G21680, AT5G51540, AT4G08230, AT3G11590, AT4G14315, AT1G70650, AT5G55180,
AT5G51530, AFP2, PEN2, AT2G31010, AT1G20100, AT5G47550, PHS1, AT2G44578, AT4G29270, EMF1, AT1G29060, AT2G36895, GIF3, AT5G48675, MPK7, TBP2, AT5G55640, AT5G63180, AT5G64780, HTA7, AT1G15140, SKP2B, AT5G18200, HVA22D, AT2G05160,
AT3G60540, AT3G20690, DFB, AT1G19210, AT4G31360, PSAG, AT1G18900, AT1G07660, AT1G01240, AT1G26771, AT1G77060, NET4A, AT5G43100, scpl20, AT1G71080, AT1G03050, ACC1, AT5G48465, SWI1, AT4G32760, AT1G12150, GB1, ACLB-1, AT5G64180, AT5G16140,
PAKRP1, AT3G13130, HVA22K, AT5G61345, MEE15, AT1G05785, AT5G67220, AT4G29930, AT3G12320, AT5G37340, AT2G43140, AT1G75000, APC3, ECA4, AT4G03030, AT1G19070, ERD2, AT5G14500, AT2G23110, GSTL3, RBL, AT1G19110, CAP1, ATAF1, PIP5K9,
INVH, AT3G59490, AT4G10955, AT3G26910, PCL1, ZYP1a, AT4G34540, AT1G54200, AT1G52220, AT4G39630, AT1G29310, AT3G27420, AT5G49100, BUB3.1, AT3G26440, AT5G42950, AT2G35220, PIMT2, KIN1, GH9A3, AIRP2, AT4G25690, SK21, AT4G11213, ATK1,
AT4G18230, MAX2, DHAR3, AT4G39838, AT1G68650, UGE5, WNK3, AT3G12385, CNI1, ASB1, AT3G21320, AT5G39800, CAC3, PMD1, POD1, AT4G10730, AT1G03070, BAM2, AT1G14345, AT4G02120, EMB1303, AT2G41312, BTS, MSRB1, AT4G16146,
AT3G27210, AT5G17262, AT4G13590, AT5G15190, PEX11D, AT1G31410, SCE1, AT3G03550, ERD10, PSAE-1, AT1G53770, AT1G79630, COL2, ARD4, PUX4, AT4G07408, AK-HSDH I, AT2G45434, AT1G54500, AT5G39520, HAC12, RH20, RGLG3, MAPKKK16, AT2G03740,
YLMG2, RING1A, AT4G32290, WIN2, XBAT33, BEH4, BIM2, NF-YA9, AT4G16490, AT3G17680, AT1G13000, AT5G13400, AT5G66810, AT4G18950, GBF1, AT1G09665, AT5G50360, iqd21, MKK9, AT5G02430, UVI4, BT1, CPL2, CHIL, PHYB,
PRR9, IRX9-L, AT1G22600, SAE2, AT3G22100, AT1G62863, AT5G39570, AT3G50800, AT2G37650, AT4G37480, AT1G06620, AT4G21020, AT2G18090, AT4G16970, PRN, ATB' ALPHA, EXPA2, EIN3, TIL, AT5G10745, ALG3, MIR164c, PSBP-1, AT5G17190, PIF4,
RHC1A, AT3G26750, ATI1, AT5G18920, AT2G34460, AT5G64220, U49.1, ANNAT1, AT1G71350, CIB1, AT3G45230, KIN2, AT1G12160, AT5G18180, PP2-B15, UBC16, AT1G24530, AT2G35820, AT3G54940, PRP40C, ALDH5F1, AT3G54440, AT5G65850, SPD1, PSBQ-2,
PLDEPSILON, GH9B1, AT1G14490, TRZ1, AT3G58980, AT1G52800, PUP16, TRP1, AT1G24320, MAN7, AT3G18360, AT5G08510, AT2G36632, SCL8, LHCB4.1, ftsh4, JAZ3, WRKY51, AT1G61780, ST2A, MGP2, AT1G10350, AT4G21926, SNRK2.7, PIL2,
AT5G57790, AT4G36600, RAP2.6, RPE, UGT76E1, UGT85A5, NP3, SK13, ERF-1, PSAH2, DGK1, Fes1B, AT3G06780, AT3G53380, P58IPK, CPA, AT5G18450, FBS3, TOPP3, AT5G07315, SS3, AT1G20670, AT5G52815, AT1G18320, AT4G12130,
AT2G39170, AT3G61827, AT3G55640, AT1G79300, CRD1, AT3G09570, AT3G60340, ATH13, AOC2, ATTPPA, RVE1, AT2G47390, TUB7, AT5G64170, RKP, PSBR, AT2G16245, AT1G19310, FD1, AT1G27700, AT4G31310, SIR, AT2G47780, AT5G24970, AT1G77290,
AT4G23840, BAT5, AT2G21720, AT4G17560, MPK18, AT4G25580, FRO3, SHD, DAYSLEEPER, AT2G46300, PTF1, AT1G67700, AT4G30310, PUM5, AT3G03150, AT3G62260, AT5G59080, SNRK2.1, UGT73B4, ftsh10, MAPKKK13, AT4G00810, AT3G04860, PSBO1, JAZ7,
TSPO, PNC2, AT1G52618, RPL23AA, AT5G04460, TPC1, AT4G25692, TBL22, AT3G51470, AT1G55140, AT4G12840, EDM2, RTFL15, ACX1, AT5G52820, GSTU9, PRF5, AT5G11090, FBH3, ENOC, AT2G29654, AT5G05210, NDPK3, EML4, MAPKKK18,
CBL9, AT1G50440, ALDH3I1, WNK6, ISA1, AT5G42290, AT1G27000, EPC1, AT3G12210, AT1G67300, AT1G11960, AT3G09060, SOT18, AT1G01500, PRA7, NUDT16, AT3G60897, AT1G11970, AT5G13100, AT3G61826, AT2G46290, AT3G19035, ABCG1, XLG1, AT3G11930,
ARI5, PSBO2, AT1G18740, DFR, ANTR2, AT1G20110, ABCE3, SUC5, AT1G02660, TTN10, AT4G23910, LBD4, AT3G48830, AT4G31070, AT3G09670, AT3G07030, AT1G68440, AT1G53560, PP2A-2, AT2G37750, AAE13, MAML-4, DWF5, AT1G61790, AAE17,
FEI1, AT3G62940, AT1G30290, AT4G22240, AT3G53470, HSC70-1, AT1G70480, AT1G47970, AT1G02670, SS1, NET3C, AT1G22860, AT2G42955, AT3G13980, AGP2, APRL4, AIR12, HIPP27, ABCG25, ABCF1, AT4G11800, OPT3, RAD23A, AT5G25240, ASG4,
LPA3, SKIP16, SDH2-3, AT5G49120, AT5G50230, AT3G54000, CPUORF47, AT4G00840, AT3G02390, AT1G75170, AT5G66580, AT3G48820, AT5G47400, CDPK6, AT2G34620, AT5G02280, ELF5A-3, PIN4, AT1G04560, ACR6, AT3G66652, AT1G75210, PER1, RBCS2B, AT5G65840,
AT4G16190, XT2, AT1G15290, AT4G16650, CBF2, ABCI20, AT4G18920, AT5G05965, SRF2, AT4G01575, FED A, AT4G24350, CCP1, AT5G02860, AT1G74440, CAC1, AT1G67880, AT3G14870, CYCB2;3, SIG4, SD3, RBCS3B, AT5G01300, AT1G19000, AT3G05160,
CYP71B22, AT5G15265, AT3G53830, AT5G61950, AT5G20190, AT5G47920, AT1G19660, AT2G46550, NF-YC11, NAI2, ATOEP16-2, AT4G23050, AT2G36630, RS31a, FHL, AT2G47790, AT3G63233, AT5G16120, AT1G65830, AT2G43480, ALIS5, AT5G13770, AT1G21920, AT3G55240, AT5G67140,
AT2G44660, AT1G09470, AT3G57470, AT1G67792, AT4G35850, AT5G67050, NAP1;4, AT1G16650, AT4G02005, RHA2B, AT1G21770, MIPS2, AT5G54520, scpl16, AT1G80530, AT1G77660, AT5G24980, AT4G24100, AT2G29070, AT1G74448, AT3G08670, AT5G25100, AT2G21860, AT1G71710, AT1G52615,
AT4G23820, AT5G04090, AT5G02950, AT3G11150, HEMD, AT3G56050, CHY1, PSB28, AT5G64430, ARP5, AT2G36571, AT1G01830, AT1G09870, AT1G64142, EMB3101, AT3G55573, AT3G20720, SULTR1;2, AT1G13010, ERF8, TFIIIA, MIR773a, AT3G06670, ZF14, AT1G28530,
AT2G14850, AT5G26200, FDH, ESE1, APPR6, AT1G74450, PLS, UMAMIT20, ADH1, AT1G23070, AT3G08640, ARF16, ABCF2, AT1G74840, RNEE/G, AT5G50361, GTL1, AT1G71090, AT1G48330, CP12-1, AT5G11420, HSFA1E, RAP2.10, AT3G54130, AT5G02570,
AT5G18910, AT4G38060, AT1G69480, TRFL9, AT1G79520, UGT85A3, AT3G05260, RPT1A, EXL4, MUR3, YSL7, AT1G55265, AT3G49480, AT4G39404, PUB18, RCI2B, AT3G11770, AT2G34186, AT4G40011, SYP43, AT1G73050, TZP, AT3G48390, ILP1, FBP,
AT2G16890, TMAC2, ERF1-2, GLX1, PRPS20, AT3G54760, AT5G17233, PSAH-1, AT1G30300, AT2G32020, AT5G40645, AT4G37895, AT4G00030, AT3G53390, AT3G59500, AT4G27530, UGT76E2, ALDH6B2, SAT32, AT4G14310, AT1G77370, AT1G64140, ABCD1, NIT1, FLC,
YUC8, AT4G11216, TPPH, TET2, SCPL49, RAD23C, DGR2, ABCB28, AT3G52110, ORA47, AT2G22241, AT5G16800, NAD-ME2, AT2G26511, AT3G57460, PRA1.A2, AT2G45990, AT2G37290, LSU3, AT5G37350, AT3G61420, SRS, MTP11, MPK5, AT3G59670,
SIP2, AT3G18362, AT1G33290, AT1G63720, AT3G12390, LHCA1, AT2G36885, EDA6, AT1G15150, EXL2, AT1G64470, AT3G24190, TFIIS, NCED3, TPPE, VPS41, PP2-A15, AT1G75200, AT1G22270, AT1G07080, AT1G62310, AT4G12005, MC7, AT4G27657, AT5G08580,
AT5G01881, NF-YA1, AT3G07180, XERO1, NF-YB2, SBE2.1, AT1G65200, PARC6, F3H, AT5G10740, AT3G05700, ACYB-2, AT1G18310, AT2G24360, HCEF1, PHYD, AT3G60690, CGLD27, TDR1, AT1G51400, AT4G14270, KINESIN-12B, AT5G66050, AT5G43770, PGLCT,
MIR408, AT1G27330, AT5G43260, RBCS1A, PSBQA, NHO1, AT1G73120, AT4G09012, AT4G16500, AT3G56580, VHA-A, AT4G23103, GBSS1, AT5G65300, AT1G15330, AT1G18460, WRKY2, UGT85A2, AT3G50751, HY2, MIR164b, AT4G12850, SDH2-1, HSFA2, GLYR1,
AAE3, AT4G38950, RGP2, AT5G57610, LPPepsilon1, AT1G67310, AT1G03520, ALY1, GSL1, AT3G62120, AT2G19320, AOX2, AT5G57345, NAC069, AT5G66780, dNK, UVI4-LIKE, MT1A, AT3G17580, AT1G33600, SBH2, IBR5, FdC2, AT2G04039, CALS5,
RTFL17, AT5G05200, TRM5, AT4G01883, AK-HSDH II, CLS, AT5G18190, BETA-OHASE 2, AT3G03680, CAT8, AT5G01260, MYB34, TOM3, CBL1, TIM9, AT3G13740, AT1G19320, AT1G44080, AT1G32760, AT5G40040, AT2G39860, AT1G74929, PAA2, AT4G33467, AT2G21300,
PDX1.2, AOS, ZAT, SAL1, AT5G19100, AT4G14805, AT3G17250, AT4G28290, AT1G14010, AT1G78895, SAR1B, AT3G29075, AT4G17100, WIP2, AT1G12460, CRK3, AT3G44160, PK1, AT4G37510, PIL6, RRTF1, NDB2, CH1, PSBTN, GTE7,
AT1G07500, AT1G67785, HOG1, AT3G05130, ICME-LIKE2, MDAR1, FBA1, AT1G78990, AT4G11910, AT1G75460, AT3G03160, ERF2, AT3G49270, PSBP-2, TKI1, ORA59, AT1G68620, AT5G16010, AT1G47980, AT3G21781, AT5G39790, HVA22B, PDIL1-1, PRXCA, CLE27,
AT1G66890, AT3G07250, NAC032, AT4G02110, NHX3, AT2G03630, ATG8E, AT1G53163, AT3G50860, MCM8, AT1G76220, DDB2, AT4G33890, PYD1, IAA7, AT1G13820, TES, AT3G14595, AT1G69340, LETM1, AT4G01880, MYC2, AT1G02990, SDR5, DSI-1VOC,
AT3G07185, AT3G27470, AT5G60930, AT4G16155, AT2G45730, DNF, AT3G08762, I-2, SOS5, PHB5, BUG22, AT4G31080, AT4G29420, AT5G19875, SMO2-1, AOC3, AT1G52342, AT5G50970, AT3G62110, AT3G56370, AT1G62780, EDL3, AT5G44283, ATERDJ3B, TOPP7,
AT1G08170, AT5G61530, AFP3, ISA3, AT3G10260, AT1G73170, AT4G01670, CRL, SDH2-2, AT4G37220, AT2G38740, AT1G05835, GolS3, GT72B1, UGT85A7, ZF2, AT1G19650, MIPS1, AT1G63420, BEE1, TIC, AT1G48120, AT4G23490, RHD1, PRA8,
BAG7, AT5G47900, AT1G56220, MIR777, AT2G46787, SARA1A, AT2G02410, AT1G75490, AT1G24330, AT2G34450, AT4G30620, AT1G64150, AT4G05070, AT3G27950, NOL, AT5G02730, AT3G46630, AQI, ERF4, AT2G38025, AT5G39000, AT5G40790, AT5G63640, AT1G28540, NF-YB8,
NF-YB3, AT1G25520, COR413-PM1, NHL25, MTHSC70-2, AAE7, LHCA2, AT4G15470, AT1G07590, AT5G60940, EB1B, DAU2, DIN11, AT1G19490, CRF3, AT3G53040, AT5G48470, AT3G56330, AT3G12502, AT1G09480, AT5G13240, MKK10, BAM7, AT3G18950, AT1G22850,
FUG1, CYTC-2, AT2G02160, BBX9, TBL2, AtLEA4-1, IRX14-L, CNGC19, INT1, AT4G05071, AT5G52420
